Organism: Mycolicibacterium agri. Proteins placed by automatic annotation (unreviewed entries).

Sub-pathway: (S)-malate from isocitrate
Step 2 of 2: malate synthase (EC 2.3.3.9). Genes: glcB (CQY20_14360, A0A2A7N2J1)
  glyoxylate + acetyl-CoA + H2O = (S)-malate + CoA + H(+) [RHEA:18181]

Pathway: glyoxylate cycle (carbohydrate metabolism) in Mycolicibacterium agri.
